MapMan bin: Amino acid metabolism > degradation > branched-chain amino acid > valine > methylmalonate-semialdehyde dehydrogenase
Species: Phyllostachys edulis
Database: MapMan bin assignment (PLAZA 5.0)
Identifier: 4.2.7.6.2
Parent bin: Amino acid metabolism > degradation > branched-chain amino acid > valine

Genes assigned to this bin (3):
- PH02Gene43685
- PH02Gene48695
- PH02Gene50340
